A KEGG organism pathway
Organism: Candidatus Lokiarchaeum ossiferum (Prokaryotes > Archaea > Promethearchaeota > Lokiarchaeum)
Derived from the reference map by orthology, which does not show that the pathway is active here.

[Reactions]
  GTP => 2,5-Diamino-6-(5-phospho-D-ribosylamino)pyrimidin-4(3H)-one. GTP + 4 H2O <=> Formate + 2,5-Diamino-6-(5-phospho-D-ribosylamino)pyrimidin-4(3H)-one + 2 Orthophosphate (R00425, EC 3.5.4.25). Catalysed by 3,4-dihydroxy 2-butanone 4-phosphate synthase / GTP cyclohydrolase II: NEF87_003258.
  D-Ribulose 5-phosphate => L-3,4-Dihydroxybutan-2-one 4-phosphate. D-Ribulose 5-phosphate <=> L-3,4-Dihydroxybutan-2-one 4-phosphate + Formate (R07281, EC 4.1.99.12). Catalysed by 3,4-dihydroxy 2-butanone 4-phosphate synthase / GTP cyclohydrolase II: NEF87_003258.
  FMN => FAD. ATP + FMN <=> Diphosphate + FAD (R00161, EC 2.7.7.2). Catalysed by FAD synthetase: NEF87_004247.
  2,5-Diamino-6-(5-phospho-D-ribosylamino)pyrimidin-4(3H)-one => 2,5-Diamino-6-(5-phospho-D-ribitylamino)pyrimidin-4(3H)-one. 2,5-Diamino-6-(5-phospho-D-ribosylamino)pyrimidin-4(3H)-one + NADH + H+ <=> 2,5-Diamino-6-(5-phospho-D-ribitylamino)pyrimidin-4(3H)-one + NAD+ (R09375, EC 1.1.1.302). Catalysed by 2,5-diamino-6-(ribosylamino)-4(3H)-pyrimidinone 5'-phosphate reductase: NEF87_001682.
  2,5-Diamino-6-(5-phospho-D-ribosylamino)pyrimidin-4(3H)-one => 2,5-Diamino-6-(5-phospho-D-ribitylamino)pyrimidin-4(3H)-one. 2,5-Diamino-6-(5-phospho-D-ribosylamino)pyrimidin-4(3H)-one + NADPH + H+ <=> 2,5-Diamino-6-(5-phospho-D-ribitylamino)pyrimidin-4(3H)-one + NADP+ (R09376, EC 1.1.1.302). Catalysed by 2,5-diamino-6-(ribosylamino)-4(3H)-pyrimidinone 5'-phosphate reductase: NEF87_001682.
  Riboflavin => FMN. CTP + Riboflavin <=> CDP + FMN (R08574, EC 2.7.1.161). Catalysed by riboflavin kinase, archaea type: NEF87_004351.
  Dimethylallyl diphosphate => Dimethylallyl phosphate. Dimethylallyl diphosphate + H2O <=> Dimethylallyl phosphate + Orthophosphate (R12896, EC 3.6.1.-). Catalysed by ADP-ribose diphosphatase: NEF87_001236, NEF87_002276, NEF87_004222.

The pathway described above: Riboflavin metabolism - Candidatus Lokiarchaeum ossiferum
KEGG pathway lob00740
Class: Metabolism > Metabolism of cofactors and vitamins
